L-arginine biosynthesis in Hydrogenophaga borbori

Class: Amino-acid biosynthesis. Proteins placed by automatic annotation (unreviewed entries).

Sub-pathway: N(2)-acetyl-L-ornithine from L-glutamate
Step 1 of 4: amino-acid N-acetyltransferase (EC 2.3.1.1). Genes: argA (DY262_00110, A0A372ENU4)
  L-glutamate + acetyl-CoA = N-acetyl-L-glutamate + CoA + H(+) [RHEA:24292]
Step 1 of 4: amino-acid N-acetyltransferase (EC 2.3.1.1); glutamate N-acetyltransferase (EC 2.3.1.35). Genes: argJ (DY262_07650, A0A372ELL7)
  L-glutamate + acetyl-CoA = N-acetyl-L-glutamate + CoA + H(+) [RHEA:24292]
  N(2)-acetyl-L-ornithine + L-glutamate = N-acetyl-L-glutamate + L-ornithine [RHEA:15349]
Step 2 of 4: acetylglutamate kinase (EC 2.7.2.8). Genes: argB (DY262_19655, A0A372EEQ9)
  N-acetyl-L-glutamate + ATP = N-acetyl-L-glutamyl 5-phosphate + ADP [RHEA:14629]
Step 3 of 4: N-acetyl-gamma-glutamyl-phosphate reductase (EC 1.2.1.38). Genes: argC (DY262_16065, A0A372EHD3)
  N-acetyl-L-glutamate 5-semialdehyde + phosphate + NADP(+) = N-acetyl-L-glutamyl 5-phosphate + NADPH + H(+) [RHEA:21588]
Step 4 of 4: acetylornithine transaminase (EC 2.6.1.11). Genes: argD (DY262_13620, A0A372EIH0)
  N(2)-acetyl-L-ornithine + 2-oxoglutarate = N-acetyl-L-glutamate 5-semialdehyde + L-glutamate [RHEA:18049]

Sub-pathway: carbamoyl phosphate from bicarbonate
Step 1 of 1: carbamoyl-phosphate synthase (glutamine-hydrolyzing) (EC 6.3.5.5). Genes: carA (DY262_00720, A0A372EPC6)
  hydrogencarbonate + L-glutamine + 2 ATP + H2O = carbamoyl phosphate + L-glutamate + 2 ADP + phosphate + 2 H(+) [RHEA:18633]
  L-glutamine + H2O = L-glutamate + NH4(+) [RHEA:15889]
Step 1 of 1: carbamoyl-phosphate synthase (glutamine-hydrolyzing) (EC 6.3.5.5); carbamoyl-phosphate synthase (ammonia) (EC 6.3.4.16). Genes: carB (DY262_00730, A0A372EP42)
  hydrogencarbonate + L-glutamine + 2 ATP + H2O = carbamoyl phosphate + L-glutamate + 2 ADP + phosphate + 2 H(+) [RHEA:18633]
  hydrogencarbonate + NH4(+) + 2 ATP = carbamoyl phosphate + 2 ADP + phosphate + 2 H(+) [RHEA:18029]

Sub-pathway: L-arginine from L-ornithine and carbamoyl phosphate
Step 1 of 3: ornithine carbamoyltransferase (EC 2.1.3.3). Genes: argF (DY262_20390, A0A372EE77), argF (DY262_13615, A0A372EIK0)
  carbamoyl phosphate + L-ornithine = L-citrulline + phosphate + H(+) [RHEA:19513]
Step 2 of 3: argininosuccinate synthase (EC 6.3.4.5). Genes: argG (DY262_06500, A0A372EL20)
  L-citrulline + L-aspartate + ATP = 2-(N(omega)-L-arginino)succinate + AMP + diphosphate + H(+) [RHEA:10932]
Step 3 of 3: argininosuccinate lyase (EC 4.3.2.1). Genes: argH (DY262_12750, A0A372EI20)
  2-(N(omega)-L-arginino)succinate = fumarate + L-arginine [RHEA:24020]
